A KEGG organism pathway
Organism: Arthrobacter polaris (Prokaryotes > Bacteria > Actinomycetota > Arthrobacter)
Projected from a reference pathway through KEGG orthologs, so not all of it need apply to this organism.
Only part of this genome's gene assignments is listed here.

Reactions:
3-Cresol => 2,3-Dihydroxytoluene. 3-Cresol + Oxygen + NADPH + H+ <=> 2,3-Dihydroxytoluene + NADP+ + H2O (R03566, EC 1.14.13.7). Catalysed by phenol 2-monooxygenase (NADPH): J0916_16225.

The pathway described above: Toluene degradation - Arthrobacter polaris
KEGG pathway apoa00623
Class: Metabolism > Xenobiotics biodegradation and metabolism
